Type IVB secretion/DNA transfer system in Pseudodesulfovibrio aespoeensis Aspo-2

Genome GCF_000176915.2 (Thermodesulfobacteriota); 1 of 7 orthologous groups present.

- DotG, Type IVB secretion/DNA transfer system protein DotG/IcmE, contains pentapeptide repeats (COG1357): DAES_RS13405 (WP_013515572.1, 1291 aa)
Not found in this genome: DotC (COG6034), DotD (COG6035), DotE (COG6036), DotF (COG6037), DotH (COG6038), DotN (COG6039)
